Phospholipid metabolism in Companilactobacillus nuruki

Class: Lipid metabolism. Proteins placed by automatic annotation (unreviewed entries).

Member: acyl phosphate:glycerol-3-phosphate acyltransferase (EC 2.3.1.275). Genes: plsY (CBP76_07470, A0A2N7ATQ6)
  an acyl phosphate + sn-glycerol 3-phosphate = a 1-acyl-sn-glycero-3-phosphate + phosphate [RHEA:34075]
Member: phosphate acyltransferase (EC 2.3.1.274). Genes: plsX (CBP76_01385, A0A2N7AX87)
  a fatty acyl-[ACP] + phosphate = an acyl phosphate + holo-[ACP] [RHEA:42292]
